A KEGG organism pathway
Organism: Acinetobacter colistiniresistens (Prokaryotes > Bacteria > other Gammaproteobacteria > Acinetobacter)
Genes are placed on KEGG's reference pathway by orthology. The organism may not use every step.

[Reactions]
- Acetyl-CoA => Malonyl-CoA. ATP + Acetyl-CoA + HCO3- <=> ADP + Orthophosphate + Malonyl-CoA (R00742, EC 6.4.1.2). Catalysed by acetyl-CoA/propionyl-CoA/long-chain acyl-CoA carboxylase, biotin carboxylase, biotin carboxyl carrier protein: NQU59_09705.
- Malonyl-CoA + Acyl-carrier protein => Malonyl-[acyl-carrier protein]. Malonyl-CoA + Acyl-carrier protein <=> CoA + Malonyl-[acyl-carrier protein] (R01626, EC 2.3.1.39). Catalysed by [acyl-carrier-protein] S-malonyltransferase: fabD (NQU59_17760).
- Very-long-chain acyl-CoA => Very-long-chain alpha-carboxyacyl-CoA. ATP + Very-long-chain acyl-CoA + HCO3- <=> ADP + Orthophosphate + Very-long-chain alpha-carboxyacyl-CoA (R13256, EC 6.4.1.-). Catalysed by acetyl-CoA/propionyl-CoA/long-chain acyl-CoA carboxylase, biotin carboxylase, biotin carboxyl carrier protein: NQU59_09705.

[Other genes on the map]
- acpP (NQU59_17750): acyl carrier protein [K02078]

Name of this pathway: Mycolic acid biosynthesis - Acinetobacter colistiniresistens
KEGG pathway acoi00074
Class: Metabolism > Lipid metabolism
